Gut microbiome atlas model msp_1905: genome-scale metabolic model of unclassified Clostridiales 4 (metagenomic species pangenome msp_1905)
An automatically built model of a metagenomic species pangenome from the Human Gut Microbiome Atlas. It has no gene rules.

The model has 1143 reactions, 1197 metabolites and 0 genes. Metabolites by compartment: cytosol 1055, boundary 141, extracellularC 1.
The model file names no subsystems; reactions are grouped by the subsystem or pathway that their identifiers have in BiGG, VMH, KEGG or MetaCyc, so a group may be only a fragment of its pathway.

Subsystems (reactions, genes):
- Reactions with no subsystem: 302, 0
- Transport: 152, 0
- Exchange and demand reactions: 132, 0
- Purine metabolism: 46, 0
- Pyrimidine metabolism: 37, 0
- Cysteine and methionine metabolism: 27, 0
- Fatty acid biosynthesis: 23, 0
- Aminoacyl-tRNA biosynthesis: 18, 0
- Galactose metabolism: 16, 0
- Terpenoid backbone biosynthesis: 16, 0
- Glycolysis / Gluconeogenesis: 15, 0
- Starch and sucrose metabolism: 13, 0
- Lysine biosynthesis: 13, 0
- Phenylalanine, tyrosine and tryptophan biosynthesis: 13, 0
- Glycine, serine and threonine metabolism: 12, 0
- Porphyrin and chlorophyll metabolism: 11, 0
- Fructose and mannose metabolism: 11, 0
- Pentose phosphate pathway: 11, 0
- Amino sugar and nucleotide sugar metabolism: 10, 0
- Alanine, aspartate and glutamate metabolism: 10, 0
- Nicotinate and nicotinamide metabolism: 10, 0
- Arginine and proline metabolism: 10, 0
- Ubiquinone and other terpenoid-quinone biosynthesis: 10, 0
- Glycerophospholipid metabolism: 10, 0
- Drug metabolism - other enzymes: 10, 0
- Thiamine metabolism: 9, 0
- Tryptophan metabolism: 8, 0
- One carbon pool by folate: 8, 0
- Pentose and glucuronate interconversions: 8, 0
- Pantothenate and CoA biosynthesis: 7, 0
- Pyruvate metabolism: 7, 0
- Glycerolipid metabolism: 7, 0
- Valine, leucine and isoleucine degradation: 7, 0
- Riboflavin metabolism: 6, 0
- Citrate cycle (TCA cycle): 6, 0
- Propanoate metabolism: 6, 0
- Glyoxylate and dicarboxylate metabolism: 6, 0
- Benzoate degradation: 6, 0
- Peptidoglycan biosynthesis: 6, 0
- Sulfur metabolism: 5, 0
- Phenylalanine metabolism: 5, 0
- Sphingolipid metabolism: 5, 0
- Nitrogen metabolism: 4, 0
- Butanoate metabolism: 4, 0
- Vitamin B6 metabolism: 3, 0
- Taurine and hypotaurine metabolism: 3, 0
- D-Glutamine and D-glutamate metabolism: 3, 0
- Streptomycin biosynthesis: 3, 0
- Selenocompound metabolism: 3, 0
- Nitrotoluene degradation: 3, 0
- D-Alanine metabolism: 2, 0
- Synthesis and degradation of ketone bodies: 2, 0
- Glutathione metabolism: 2, 0
- Phosphonate and phosphinate metabolism: 2, 0
- Methane metabolism: 2, 0
- Carbon fixation in photosynthetic organisms: 2, 0
- Histidine metabolism: 2, 0
- Cyanoamino acid metabolism: 2, 0
- Tyrosine metabolism: 2, 0
- Lysine degradation: 2, 0
- Lipopolysaccharide biosynthesis: 2, 0
- Naphthalene degradation: 2, 0
- Fatty Acid Degradation: 2, 0
- Lipoic acid metabolism: 2, 0
- Chloroalkane and chloroalkene degradation: 2, 0
- (aminomethyl)phosphonate degradation: 1, 0
- pyruvate fermentation to acetate and lactate I: 1, 0
- superoxide radicals degradation: 1, 0
- beta-Alanine metabolism: 1, 0
- Valine, leucine and isoleucine biosynthesis: 1, 0
- Toluene degradation: 1, 0
- D-arabinose degradation II: 1, 0
- sedoheptulose bisphosphate bypass: 1, 0
- L-lysine biosynthesis I: 1, 0
- glycocholate metabolism (bacteria): 1, 0
- Aminobenzoate degradation: 1, 0
- superpathway of pentose and pentitol degradation: 1, 0
- methylglyoxal degradation VI: 1, 0
- Biotin metabolism: 1, 0
- superpathway of seleno-compound metabolism: 1, 0
- D-Arginine and D-ornithine metabolism: 1, 0
- lactose degradation II: 1, 0
- Phenylpropanoid biosynthesis: 1, 0
- Polycyclic aromatic hydrocarbon degradation: 1, 0
- poly(ribitol phosphate) wall teichoic acid biosynthesis I (B. subtilis): 1, 0
- Butirosin and neomycin biosynthesis: 1, 0
- Biosynthesis of ansamycins: 1, 0
- Metabolism of xenobiotics by cytochrome P450: 1, 0
- long-chain fatty acid activation: 1, 0
- Ether lipid metabolism: 1, 0
- Glycosphingolipid biosynthesis - ganglio series: 1, 0
- UREA CYCLE: 1, 0
- vancomycin resistance I: 1, 0
- Biosynthesis of unsaturated fatty acids: 1, 0
- superpathway of cytosolic glycolysis (plants), pyruvate dehydrogenase and TCA cycle: 1, 0
- superpathway of fatty acid biosynthesis II (plant): 1, 0
- superpathway of phospholipid biosynthesis I (bacteria): 1, 0
- Flavone and flavonol biosynthesis: 1, 0
- Retinol metabolism: 1, 0
- sulfide oxidation III (persulfide dioxygenase): 1, 0
- ATP biosynthesis: 1, 0
- L-leucine degradation I: 1, 0

Biomass reaction Biomass_Bacteria: 54.613 H2O + 59.98 ATP + 0.001787 NAD + 4.5e-05 NADH + 0.000335 NADPH + 0.000112 NADP + 0.000168 CoA + 0.01128 NH3 + 0.000223 FAD + 0.000223 Pyridoxal phosphate + 0.000223 S-Adenosyl-L-methionine + 0.000279 Acetyl-CoA + 0.2557 L-Glutamate + 0.000223 Heme + 0.003008 Mn2+ + 0.5953 Glycine + 0.003008 Zn2+ + 0.4991 L-Alanine + 0.2091 GTP + 0.3334 L-Lysine + 0.2342 L-Aspartate + 0.000223 GSH + 0.00376 Sulfate + 0.2874 L-Arginine + 0.1298 CTP + 0.2557 L-Glutamine + 0.2097 L-Serine + 0.000223 TPP + 0.003008 Cu2+ + 0.1493 L-Methionine + 0.1401 UTP + 0.004512 Ca2+ + 0.05523 L-Tryptophan + 0.18 L-Phenylalanine + 0.134 L-Tyrosine + 3.1e-05 Malonyl-CoA + 9.8e-05 Succinyl-CoA + 0.08899 L-Cysteine + 0.000223 Tetrahydrofolate + 0.004512 Cl- + 0.4378 L-Leucine + 0.02481 dATP + 0.03327 Putrescine + 0.0921 L-Histidine + 0.000223 5-10-Methylenetetrahydrofolate + 0.2148 L-Proline + 0.2342 L-Asparagine + 0.003008 Co2+ + 0.4119 L-Valine + 0.2465 L-Threonine + 0.000223 10-Formyltetrahydrofolate + 0.000223 Chorismate + 0.000223 Riboflavin + 0.02561 dGTP + 0.007519 Mg + 0.006744 Spermidine + 0.2823 L-Isoleucine + 0.000223 5-Methyltetrahydrofolate + 0.02561 dCTP + 0.02481 TTP + 0.000223 Siroheme + 5.5e-05 Bactoprenyl diphosphate + 0.006767 Fe2+ + 0.006767 fe3 + 0.001345 two linked disacharide tripeptide murein units (uncrosslinked, middle of chain) + 0.000605 two disacharide linked murein units, tripeptide crosslinked tetrapeptide (A2pm->D-ala) (middle of chain) + 0.005381 two linked disacharide tetrapeptide murein units (uncrosslinked, middle of chain) + 0.005448 two disacharide linked murein units, tetrapeptide corsslinked tetrapeptide (A2pm->D-ala) (middle of chain) + 0.000673 three disacharide linked murein units (tetrapeptide crosslinked tetrapeptide (A2pm->D-ala) & tetrapeptide corsslinked tetrapeptide (A2pm->D-ala)) (middle of chain) => 59.81 ADP + 58.8062 Phosphate + 0.7498 PPi + 59.81 H+ + Biomass